# Carbohydrate metabolism > trehalose metabolism > trehalase

Organism: Schrenkiella parvula
Source: MapMan bin assignment (PLAZA 5.0)

Genes assigned to this bin (1):
- Sp7g22010

Identifier: 3.3.3
Parent bin: Carbohydrate metabolism > trehalose metabolism
